Pathway: Autoimmune thyroid disease - Camelus bactrianus (Bactrian camel)
KEGG pathway cbai05320
Organism: Camelus bactrianus (Bactrian camel) (Eukaryotes > Animals > Mammals > Artiodactyla)
The steps and any description are KEGG's general ones. This genome's genes are matched to them by orthology.
Class: Human Diseases > Immune disease

The classification of autoimmune throid disease (AITD) includes Hashimoto's thyroiditis (HT) or chronic autoimmune thyroiditis and its variants, Graves' disease (GD) and autoimmune atrophic thyroiditis or primary myxedema. HT is characterized by the presence of goitre, thyroid autoantibodies against thyroid peroxidase (TPO) and thyroglobulin (Tg) in serum and varying degrees of thyroid dysfunction. During HT, self-reactive CD4+ T lymphocytes (Th) recruit B cells and CD8+ T cells (CTL) into the thyroid. Disease progression leads to the death of thyroid cells and hypothyroidism. Both autoantibodies and thyroid-specific cytotoxic T lymphocytes (CTLs) have been proposed to be responsible for autoimmune thyrocyte depletion. In GD, the TSH-R is the most important autoantigen. Antibodies directed against it mimic the effects of the hormone on thyroid cells, TSH, stimulating autonomous production of thyroxine and triiodothyronine and causing hyperthyroidism. The presence of TSH-R-blocking antibodies that bind the TSH receptor in a similar fashion to the antibodies in patients with Grave's disease but that block rather than activate the receptor explains some cases of atrophic hypothyroidism.

## Interactions and regulation (reference wiring, genes placed by orthology)
- Key: -> activation, -| inhibition, => induced expression, =| repressed expression, --- binding, -+- dissociation, ..> indirect effect, -/- lost interaction, ... state change.
- CD80/CD86 -> CD28
- FASLG -> FAS
- CD40LG -> CD40
- CD86 -> CD28

## Genes
- TPO (105075311): thyroid peroxidase [K00431; EC 1.11.1.8]
- 105068826: mast cell protease 1A-like [K01353; EC 3.4.21.79]
- 105075274: granzyme B-like [K01353; EC 3.4.21.79]
- CD40 (105071882): tumor necrosis factor receptor superfamily member 5 isoform X1 [K03160]
- CD40LG (105067053): CD40 ligand [K03161]
- TSHR (105069684): thyrotropin receptor [K04249]
- FASLG (105070302): tumor necrosis factor ligand superfamily member 6 isoform X1 [K04389]
- FAS (105081852): tumor necrosis factor receptor superfamily member 6 isoform X1 [K04390]
- TSHB (105079529): thyrotropin subunit beta [K05251]
- CD80 (105081591): T-lymphocyte activation antigen CD80 isoform X1 [K05412]
- CD86 (105081617): T-lymphocyte activation antigen CD86 isoform X1 [K05413]
- 105061875: interferon alpha [K05414]
- 105061876: interferon alpha [K05414]
- 105061880: interferon alpha [K05414]
- 105061913: interferon alpha [K05414]
- 105082393: interferon alpha [K05414]
- IL5 (105082103): interleukin-5 [K05428]
- IL2 (105067115): interleukin-2 [K05429]
- IL4 (105082107): interleukin-4 [K05430]
- IL10 (105075425): interleukin-10 [K05443]
- CD28 (105082279): T-cell-specific surface glycoprotein CD28 [K06470]
- CTLA4 (105082278): cytotoxic T-lymphocyte protein 4 isoform X1 [K06538]
- 105061640: putative HLA class I histocompatibility antigen, alpha chain H [K06751]
- 105065248: HLA class I histocompatibility antigen, Cw-8 alpha chain-like [K06751]
- 105074080: HLA class I histocompatibility antigen, alpha chain G-like isoform X1 [K06751]
- 105074082: patr class I histocompatibility antigen, A-2 alpha chain-like [K06751]
- 105074083: LOW QUALITY PROTEIN: histocompatibility antigen-related [K06751]
- 105074084: BOLA class I histocompatibility antigen, alpha chain BL3-7-like [K06751]
- 105074117: saoe class I histocompatibility antigen, A alpha chain-like isoform X1 [K06751]
- 105064235: MHC class II antigen [K06752]
- 105064238: MHC class II antigen [K06752]
- 105064239: MHC class II antigen [K06752]
- 105064245: MHC class II antigen [K06752]
- 105064246: MHC class II antigen [K06752]
- 105064247: MHC class II antigen [K06752]
- 105064248: MHC class II antigen [K06752]
- 105064249: MHC class II antigen [K06752]
- 105064250: MHC class II antigen [K06752]
- 105064272: MHC class II antigen [K06752]
- 105064273: MHC class II antigen [K06752]
- 105064275: MHC class II antigen [K06752]
- 105064276: MHC class II antigen [K06752]
- 105071695: MHC class II antigen [K06752]
- PRF1 (105066382): perforin-1 [K07818]
- CGA (105064141): glycoprotein hormones alpha chain [K08522]
- TG (105082984): thyroglobulin [K10809]
